A KEGG organism pathway
Organism: Aliarcobacter faecis (Prokaryotes > Bacteria > Campylobacterota > Aliarcobacter)
The steps and any description are KEGG's general ones. This genome's genes are matched to them by orthology.

Genes
* AFAEC_1436: short-chain dehydrogenase/reductase [K00076; EC 1.1.1.159]

The pathway described above: Secondary bile acid biosynthesis - Aliarcobacter faecis
KEGG pathway afc00121
Class: Metabolism > Lipid metabolism
